Organism: Homo sapiens

Predicted complexes listed under this subunit:
- [this subunit], POLM [hu.MAP3]
- STXBP6, [this subunit] [hu.MAP2]
- STXBP6, ALS2, [this subunit] [hu.MAP2]
- STXBP6, TEKT4, NEK1, ALS2, [this subunit] [hu.MAP2]

Subunit: URM1